SOX2
Organism: Homo sapiens

Predicted complexes listed under this subunit:
1. SOX2, SOX21 [hu.MAP2]
2. SOX14, SOX2, ARPIN, SOX21 [hu.MAP3]
3. SOX14, SOX2, SOX21 [hu.MAP, hu.MAP2, hu.MAP3]